Pyrimidine metabolism in Mediterranea massiliensis Marseille P2645
Subsystem of EMBL GEMs Mediterranea massiliensis Marseille P2645, a genome-scale metabolic model of Mediterranea massiliensis Marseille P2645. It holds 4 reactions and 4 genes.
The model file names no subsystems; reactions are grouped by the subsystem or pathway that their identifiers have in BiGG, VMH, KEGG or MetaCyc, so a group may be only a fragment of its pathway.

1. DCMP deaminase (DCMPDA), EC 3.5.4.12
   DCMP + H+ + H2O <-> DUMP + Ammonium  (cytosol)
   Genes: BQ7483_RS01620

2. ITP:cytidine 5'-phosphotransferase (ITCY), EC 2.7.1.48
   Cytidine + ITP -> CMP + H+ + IDP  (cytosol)
   Genes: udk

3. Nucleoside-triphosphatase (UTP) (NTP7), EC 3.6.1.5
   H2O + UTP -> H+ + Phosphate + UDP  (cytosol)
   Genes: BQ7483_RS14835

4. Uridine kinase (ITP:Uridine) (URIK3), EC 2.7.1.48
   ITP + Uridine -> H+ + IDP + UMP  (cytosol)
   Genes: BQ7483_RS14140 or udk